Organism: Notoacmeibacter ruber. Proteins placed by automatic annotation (unreviewed entries).

Sub-pathway: AMP from ADP
Step 1 of 1: adenylate kinase (EC 2.7.4.3). Genes: adk (D8780_05990, A0A3L7JBK3)
  AMP + ATP = 2 ADP [RHEA:12973]

Sub-pathway: AMP from adenine
Step 1 of 1: adenine phosphoribosyltransferase (EC 2.4.2.7). Genes: apt (D8780_09100, A0A3L7JDE1)
  AMP + diphosphate = 5-phospho-alpha-D-ribose 1-diphosphate + adenine [RHEA:16609]

Pathway: AMP biosynthesis via salvage pathway (purine metabolism) in Notoacmeibacter ruber.
